Organism: Chara braunii
Source: MapMan bin assignment (PLAZA 5.0)

Genes assigned to this bin (1):
- CBR_g49302

MapMan bin: Protein biosynthesis > mRNA quality control > NGD No-Go Decay > Ribosome-associated Quality Control (RQC) complex > component RQC2
Identifier: 17.3.3.2.3
Parent bin: Protein biosynthesis > mRNA quality control > NGD No-Go Decay > Ribosome-associated Quality Control (RQC) complex
